MapMan bin: Cell cycle organisation > DNA replication > preinitiation > MCM replicative DNA helicase complex > component MCM3
Species: Petunia axillaris
Database: MapMan bin assignment (PLAZA 5.0)
Identifier: 13.2.1.2.2
Parent bin: Cell cycle organisation > DNA replication > preinitiation > MCM replicative DNA helicase complex

Genes assigned to this bin (1):
- Peaxi162Scf00796g00120
